# Photosynthesis > photophosphorylation > photosystem II > photosynthetic acclimation > thylakoid grana stacking > regulatory factor (CURT)

Organism: Vaccinium macrocarpon
Source: MapMan bin assignment (PLAZA 5.0)

Genes assigned to this bin (6):
vmacro18568 vmacro12995 vmacro13204 vmacro18886 vmacro12636 vmacro06590

Identifier: 1.1.1.5.4.2
Parent bin: Photosynthesis > photophosphorylation > photosystem II > photosynthetic acclimation > thylakoid grana stacking
